Phosphatidylglycerol biosynthesis in [Clostridium] symbiosum WAL-14163

Class: Phospholipid metabolism. Proteins placed by automatic annotation (unreviewed entries).

Sub-pathway: phosphatidylglycerol from CDP-diacylglycerol
Step 1 of 2: CDP-diacylglycerol--glycerol-3-phosphate 1-phosphatidyltransferase (EC 2.7.8.5). Genes: HMPREF9474_04053 (E7GT08)
  a CDP-1,2-diacyl-sn-glycerol + sn-glycerol 3-phosphate = a 1,2-diacyl-sn-glycero-3-phospho-(1'-sn-glycero-3'-phosphate) + CMP + H(+) [RHEA:12593]
